Hippo signaling pathway - fly - Lepisosteus oculatus (spotted gar)
KEGG pathway loc04391
Organism: Lepisosteus oculatus (spotted gar) (Eukaryotes > Animals > Fishes > other Actinopterygii)
The steps and any description are KEGG's general ones. This genome's genes are matched to them by orthology.
Class: Environmental Information Processing > Signal transduction

Hippo signaling is an evolutionarily conserved signaling pathway that controls organ size during development from flies to humans. The core of the drosophila pathway is a kinase cascade consisting of four proteins including Hippo, Salvador, Warts and Mats. Upon activation by stimuli such as high cell density in cell culture, the Hippo pathway kinase cascade phosphorylates and inhibits the transcriptional co-activator Yorkie, thereby promoting cell apoptosis and restricting organ size overgrowth. When the Hippo pathway is inactivated, Yorkie translocates into the nucleus to bind to transcriptional factors to promote cell growth and proliferation.

Interactions and regulation (reference wiring, genes placed by orthology)
* Key: -> activation, -| inhibition, => induced expression, =| repressed expression, --- binding, -+- dissociation, ..> indirect effect, -/- lost interaction, ... state change.
* fjx1 -| dchs2/dchs1b
* dchs2/dchs1b --- fat4/102690718 [FAT4]
* csnk1e -> fat4/102690718 [FAT4] (phosphorylation)
* lix1l -> fat4/102690718 [FAT4]
* llgl2/llgl1 -| prkci
* prkci -> rassf4a/rassf2a (indirect effect)
* rassf4a/rassf2a -| 102694627 [STK3]
* 102694627 [STK3] -> lats2/lats1; mob1ba/102682953 [MOB1] (phosphorylation)
* lats2/lats1 -| yap1 (phosphorylation)
* actg1/actb -| lats2/lats1 (indirect effect)
* rerea --- fat4/102690718 [FAT4]
* fjx1 -> fat4/102690718 [FAT4]
* tp63 -> 102694627 [STK3]
* mapk10/mapk9/mapk8a -| lats2/lats1 (indirect effect)
* nf2a/nf2b --- wwc1
* nf2a/nf2b -> sav1
* wwc1 -> sav1
* the complex of yap1 + tead3a/tead4/tead1b => ccne2/ccne1; myc; wwc1; fjx1; crb1/crb2a; wnt1
* crb1/crb2a --- crb1/crb2a
* wtip/limd1 -| sav1; lats2/lats1
* llgl2/llgl1 -| yap1 (indirect effect)
* the complex of tshz3b/tshz1/tshz2 + yap1 => myc

Genes
* wnt1 (102694206): proto-oncogene Wnt-1 [K03209]
* ppp2r1ba (102698381): serine/threonine-protein phosphatase 2A 65 kDa regulatory subunit A beta isoform [K03456]
* pard3aa (102686589): partitioning defective 3 homolog isoform X3 [K04237]
* 102689847: serine/threonine-protein phosphatase 2A 55 kDa regulatory subunit B alpha isoform isoform X1 [K04354]
* ppp2r2b (102690068): serine/threonine-protein phosphatase 2A 55 kDa regulatory subunit B beta isoform isoform X2 [K04354]
* ppp2r2d (102692479): serine/threonine-protein phosphatase 2A 55 kDa regulatory subunit B delta isoform isoform X2 [K04354]
* ppp2r2c (102696634): protein phosphatase 2, regulatory subunit B, gamma isoform X2 [K04354]
* myc (102684410): myc proto-oncogene protein [K04377]
* ppp2cb (102682624): serine/threonine-protein phosphatase 2A catalytic subunit beta isoform [K04382; EC 3.1.3.16]
* ppp2cab (102693815): serine/threonine-protein phosphatase 2A catalytic subunit alpha isoform [K04382; EC 3.1.3.16]
* 102694627: serine/threonine-protein kinase 3-like [K04412]
* mapk10 (102687878): mitogen-activated protein kinase 10 isoform X4 [K04440; EC 2.7.11.24]
* mapk9 (102691138): mitogen-activated protein kinase 9 isoform X4 [K04440; EC 2.7.11.24]
* mapk8a (102692400): mitogen-activated protein kinase 8 isoform X1 [K04440; EC 2.7.11.24]
* smad1 (102692273): mothers against decapentaplegic homolog 1 [K04676]
* rerea (102697002): arginine-glutamic acid dipeptide repeats protein [K05628]
* actg1 (102690749): actin, cytoplasmic 2 [K05692]
* actb (102696204): actin, cytoplasmic 1 [K05692]
* prkci (102688875): protein kinase C iota type [K06069; EC 2.7.11.13]
* pals1a (102688859): MAGUK p55 subfamily member 5 [K06091]
* pard6ga (102682183): partitioning defective 6 homolog gamma [K06093]
* pard6a (102687188): partitioning defective 6 homolog alpha isoform X1 [K06093]
* pard6b (102688123): partitioning defective 6 homolog beta [K06093]
* llgl2 (102692763): lethal(2) giant larvae protein homolog 2 isoform X1 [K06094]
* llgl1 (102697706): lethal(2) giant larvae protein homolog 1 isoform X3 [K06094]
* si:dkey-92j12.5 (102683920): multiple PDZ domain protein [K06095]
* ccne2 (102688865): G1/S-specific cyclin-E2 [K06626]
* ccne1 (102695038): G1/S-specific cyclin-E1 [K06626]
* ywhae1 (102698786): 14-3-3 protein epsilon isoform X1 [K06630]
* 102682953: MOB kinase activator 1 [K06685]
* mob1ba (102697142): MOB kinase activator 1 [K06685]
* lats2 (102685156): serine/threonine-protein kinase LATS2 [K08791; EC 2.7.11.1]
* lats1 (102695317): serine/threonine-protein kinase LATS1 [K08791; EC 2.7.11.1]
* csnk1e (102698846): casein kinase I isoform epsilon-like [K08960; EC 2.7.11.1]
* tshz3b (102683689): teashirt [K09236]
* tshz1 (102693635): teashirt [K09236]
* tshz2 (102693917): teashirt [K09236]
* tead3a (102684909): transcriptional enhancer factor [K09448]
* tead4 (102687229): transcriptional enhancer factor [K09448]
* tead1b (102694190): transcriptional enhancer factor [K09448]
* rassf4a (102689926): Ras association domain-containing protein 2/4 [K09851]
* rassf2a (102691057): Ras association domain-containing protein 2/4 [K09851]
* tp63 (102698708): tumor protein p63 [K10149]
* dlg1a (102685881): disks large homolog 1 isoform X3 [K12076]
* scrib (102686215): protein scribble [K16175]
* ywhaz (102686431): 14-3-3 protein beta\/alpha-1-like [K16197]
* ywhaq (102688497): 14-3-3 protein theta [K16197]
* ywhaba (102697065): 14-3-3 protein beta\/alpha isoform X2 [K16197]
* dchs2 (102682429): protocadherin-16/23 [K16507]
* dchs1b (102692066): protocadherin-16/23 [K16507]
* 102690718: protocadherin Fat 4 [K16669]
* fat4 (102691473): protocadherin Fat 4 [K16669]
* lix1l (102682874): LIX1-like protein [K16673]
* fjx1 (102685981): four-jointed box protein 1 [K16674]
* zdhhc14 (102683021): probable palmitoyltransferase ZDHHC14 isoform X1 [K16675; EC 2.3.1.225]
* lpp (102699045): lipoma-prefererred partner [K16676]
* crb1 (102682851): protein crumbs [K16681]
* crb2a (102690639): protein crumbs [K16681]
* wtip (102689350): Wilms tumor protein 1-interacting protein [K16682]
* limd1 (102697825): LIM domain-containing protein 1 [K16682]
* nf2a (102682943): merlin [K16684]
* nf2b (102698311): merlin [K16684]
* wwc1 (102688717): protein KIBRA [K16685]
* sav1 (102682168): scaffold protein salvador [K16686]
* yap1 (102687817): transcriptional coactivator YAP1 [K16687]
* dlg5a (102695912): discs large protein 5 [K24050]
